Organism: Maribacter hydrothermalis. Proteins placed by automatic annotation (unreviewed entries).

Sub-pathway: S-adenosyl-L-methionine from L-methionine
Step 1 of 1: methionine adenosyltransferase (EC 2.5.1.6). Genes: metK (A9200_12560, A0A1B7ZDP2)
  L-methionine + ATP + H2O = S-adenosyl-L-methionine + phosphate + diphosphate [RHEA:21080]

Pathway: S-adenosyl-L-methionine biosynthesis (amino-acid biosynthesis) in Maribacter hydrothermalis.
